Vesicle trafficking > multi-pathway trafficking regulation > vesicle tethering > Golgin-mediated tethering > golgin (GC1)
Spirodela polyrhiza, MapMan bin assignment (MapMan store resource 545)

Identifier: 22.5.2.10.3
Parent bin: Vesicle trafficking > multi-pathway trafficking regulation > vesicle tethering > Golgin-mediated tethering

Genes assigned to this bin (1):
- spipo21g0035500
